Pathway: Arginine biosynthesis - Leptospira cinconiae
KEGG pathway lcin00220
Organism: Leptospira cinconiae (Prokaryotes > Bacteria > Spirochaetota > Leptospira)
Derived from the reference map by orthology, which does not show that the pathway is active here.
Only part of this genome's gene assignments is listed here.
Class: Metabolism > Amino acid metabolism

Ornithine-ammonia cycle (module M00978, partly present):
1) Ammonia => L-Glutamine. ATP + L-Glutamate + Ammonia <=> ADP + Orthophosphate + L-Glutamine (R00253, EC 6.3.1.2). Catalysed by glutamine synthetase: glnA (AB3N61_10995).
2) L-Glutamine => Carbamoyl phosphate. 2 ATP + L-Glutamine + HCO3- + H2O <=> 2 ADP + Orthophosphate + L-Glutamate + Carbamoyl phosphate (R00575, EC 6.3.5.5). Catalysed by carbamoyl-phosphate synthase large subunit: carB (AB3N61_04680); carbamoyl-phosphate synthase small subunit: carA (AB3N61_04870).
3) Carbamoyl phosphate => L-Citrulline. Carbamoyl phosphate + L-Ornithine <=> Orthophosphate + L-Citrulline (R01398, EC 2.1.3.3). Catalysed by ornithine carbamoyltransferase: AB3N61_06150.
4) L-Citrulline => N-(L-Arginino)succinate. Reaction R01954.
5) N-(L-Arginino)succinate => L-Arginine. N-(L-Arginino)succinate <=> Fumarate + L-Arginine (R01086, EC 4.3.2.1). Catalysed by argininosuccinate lyase: argH (AB3N61_07900).
6) L-Arginine => CO2 + Ammonia. Reaction R13308.

Further reactions:
  N-Acetyl-L-glutamate => N-Acetyl-L-glutamate 5-phosphate. ATP + N-Acetyl-L-glutamate <=> ADP + N-Acetyl-L-glutamate 5-phosphate (R02649, EC 2.7.2.8). Catalysed by acetylglutamate kinase: argB (AB3N61_17515).
  N-Acetyl-L-glutamate 5-phosphate => N-Acetyl-L-glutamate 5-semialdehyde. N-Acetyl-L-glutamate 5-semialdehyde + Orthophosphate + NADP+ <=> N-Acetyl-L-glutamate 5-phosphate + NADPH + H+ (R03443, EC 1.2.1.38). Catalysed by N-acetyl-gamma-glutamyl-phosphate reductase: argC (AB3N61_08360).
  L-Glutamine => Ammonia. L-Glutamine + H2O <=> L-Glutamate + Ammonia (R00256, EC 3.5.1.2, 6.3.5.5). Catalysed by carbamoyl-phosphate synthase large subunit: carB; carbamoyl-phosphate synthase small subunit: carA; phosphoribosylformylglycinamidine synthase subunit PurQ / glutaminase: purQ (AB3N61_03090).

Modules complete in this genome:
  Ornithine biosynthesis, glutamate => ornithine (M00028)
